MapMan bin: RNA biosynthesis > RNA polymerase II-dependent transcription > transcription co-activation > MEDIATOR complex > head module > component MED11
Species: Lotus japonicus
Database: MapMan bin assignment (PLAZA 5.0)
Identifier: 15.3.4.4.1.3
Parent bin: RNA biosynthesis > RNA polymerase II-dependent transcription > transcription co-activation > MEDIATOR complex > head module

Genes assigned to this bin (3):
- Lj4g0017663
- Lj5g0020791
- Lj6g0026774
